Glycolysis in Pseudonaja textilis

Class: Carbohydrate degradation. Proteins placed by automatic annotation (unreviewed entries).

Sub-pathway: D-glyceraldehyde 3-phosphate and glycerone phosphate from D-glucose
Step 1 of 4: hexokinase (EC 2.7.1.1); glucokinase (EC 2.7.1.2). Genes: HK3 (A0A670Z7Z6), HKDC1 (A0A670ZQK1), HK1 (A0A670ZQQ0)
  D-glucose + ATP = D-glucose 6-phosphate + ADP + H(+) [RHEA:17825]
  a D-hexose + ATP = a D-hexose 6-phosphate + ADP + H(+) [RHEA:22740]
Step 1 of 4: hexokinase (EC 2.7.1.1); glucokinase (EC 2.7.1.2). Genes: HK2 (A0A670ZME9), HKDC1 (A0A670ZQD4)
  D-glucose + ATP = D-glucose 6-phosphate + ADP + H(+) [RHEA:17825]
  a D-hexose + ATP = a D-hexose 6-phosphate + ADP + H(+) [RHEA:22740]
  D-fructose + ATP = D-fructose 6-phosphate + ADP + H(+) [RHEA:16125]
Step 1 of 4: hexokinase (EC 2.7.1.1); glucokinase (EC 2.7.1.2); mannokinase (EC 2.7.1.7). Genes: GCK (A0A670Z0P3)
  D-glucose + ATP = D-glucose 6-phosphate + ADP + H(+) [RHEA:17825]
  a D-hexose + ATP = a D-hexose 6-phosphate + ADP + H(+) [RHEA:22740]
  D-fructose + ATP = D-fructose 6-phosphate + ADP + H(+) [RHEA:16125]
  D-mannose + ATP = D-mannose 6-phosphate + ADP + H(+) [RHEA:11028]
Step 2 of 4: glucose-6-phosphate isomerase (EC 5.3.1.9). Genes: LOC113452502 (A0A670Z638), LOC113452500 (A0A670Z8G8)
  alpha-D-glucose 6-phosphate = beta-D-fructose 6-phosphate [RHEA:11816]
Step 3 of 4: 6-phosphofructokinase (EC 2.7.1.11). Genes: PFKP (A0A670YLA7), PFKM (A0A670YUR6), PFKL (A0A670ZX82)
  beta-D-fructose 6-phosphate + ATP = beta-D-fructose 1,6-bisphosphate + ADP + H(+) [RHEA:16109]
Step 4 of 4: fructose-bisphosphate aldolase (EC 4.1.2.13). Genes: ALDOA (A0A670YKV9), ALDOC (A0A670YXR1), ALDOB (A0A670ZN05)
  beta-D-fructose 1,6-bisphosphate = D-glyceraldehyde 3-phosphate + dihydroxyacetone phosphate [RHEA:14729]

Sub-pathway: D-glyceraldehyde 3-phosphate from glycerone phosphate
Step 1 of 1: triose-phosphate isomerase (EC 5.3.1.1); methylglyoxal synthase (EC 4.2.3.3). Genes: TPI1 (A0A670ZA26)
  D-glyceraldehyde 3-phosphate = dihydroxyacetone phosphate [RHEA:18585]
  dihydroxyacetone phosphate = methylglyoxal + phosphate [RHEA:17937]

Sub-pathway: pyruvate from D-glyceraldehyde 3-phosphate
Step 1 of 5: glyceraldehyde-3-phosphate dehydrogenase (phosphorylating) (EC 1.2.1.12); glyceraldehyde-3-phosphate dehydrogenase (NAD(P)(+)) (phosphorylating) (EC 1.2.1.59). Genes: GAPDHS (A0A670ZFR0)
  D-glyceraldehyde 3-phosphate + phosphate + NAD(+) = (2R)-3-phospho-glyceroyl phosphate + NADH + H(+) [RHEA:10300]
Step 1 of 5: glyceraldehyde-3-phosphate dehydrogenase (phosphorylating) (EC 1.2.1.12); glyceraldehyde-3-phosphate dehydrogenase (NAD(P)(+)) (phosphorylating) (EC 1.2.1.59). Genes: GAPDH (A0A670ZPU0)
  D-glyceraldehyde 3-phosphate + phosphate + NAD(+) = (2R)-3-phospho-glyceroyl phosphate + NADH + H(+) [RHEA:10300]
  S-nitroso-L-cysteinyl-[GAPDH] + L-cysteinyl-[protein] = L-cysteinyl-[GAPDH] + S-nitroso-L-cysteinyl-[protein] [RHEA:66684]
Step 2 of 5: phosphoglycerate kinase (EC 2.7.2.3). Genes: PGK1 (A0A670YSL0)
  (2R)-3-phosphoglycerate + ATP = (2R)-3-phospho-glyceroyl phosphate + ADP [RHEA:14801]
Step 4 of 5: phosphopyruvate hydratase (EC 4.2.1.11). Genes: ENO4 (A0A670XZT8), ENO1 (A0A670YGB2)
  (2R)-2-phosphoglycerate = phosphoenolpyruvate + H2O [RHEA:10164]
Step 5 of 5: pyruvate kinase (EC 2.7.1.40). Genes: PKM (A0A670Z7L2)
  pyruvate + ATP = phosphoenolpyruvate + ADP + H(+) [RHEA:18157]

Not placed at a step:
Other members. Genes: ENO2 (A0A670Z9N6)
